# Valine, leucine and isoleucine biosynthesis - Acetobacter pasteurianus IFO 3283-07
KEGG pathway apu00290
Organism: Acetobacter pasteurianus IFO 3283-07 (Prokaryotes > Bacteria > Alphaproteobacteria > Acetobacter)
Genes are placed on KEGG's reference pathway by orthology. The organism may not use every step.
Class: Metabolism > Amino acid metabolism

Valine/isoleucine biosynthesis, pyruvate => valine / 2-oxobutanoate => isoleucine (module M00019, complete in this genome):
1) Pyruvate => (S)-2-Acetolactate. (S)-2-Acetolactate + CO2 <=> 2 Pyruvate (R00226, EC 2.2.1.6). Catalysed by acetolactate synthase I/II/III large subunit: APA07_03810, APA07_19270; acetolactate synthase I/III small subunit: APA07_19260.
2) (S)-2-Acetolactate <=> 3-Hydroxy-3-methyl-2-oxobutanoic acid (R05071, EC 1.1.1.86). Catalysed by ketol-acid reductoisomerase: APA07_19250.
3) 3-Hydroxy-3-methyl-2-oxobutanoic acid <=> (R)-2,3-Dihydroxy-3-methylbutanoate. (R)-2,3-Dihydroxy-3-methylbutanoate + NADP+ <=> 3-Hydroxy-3-methyl-2-oxobutanoic acid + NADPH + H+ (R04440, EC 1.1.1.86). Catalysed by ketol-acid reductoisomerase: APA07_19250.
- Alternative to steps 2-3: (S)-2-Acetolactate => (R)-2,3-Dihydroxy-3-methylbutanoate. (R)-2,3-Dihydroxy-3-methylbutanoate + NADP+ <=> (S)-2-Acetolactate + NADPH + H+ (R04439, EC 1.1.1.86). Catalysed by ketol-acid reductoisomerase: APA07_19250.
4) (R)-2,3-Dihydroxy-3-methylbutanoate => 3-Methyl-2-oxobutanoic acid. (R)-2,3-Dihydroxy-3-methylbutanoate <=> 3-Methyl-2-oxobutanoic acid + H2O (R04441, EC 4.2.1.9). Catalysed by dihydroxy-acid dehydratase: APA07_24800.
5) 3-Methyl-2-oxobutanoic acid => L-Valine. L-Valine + 2-Oxoglutarate <=> 3-Methyl-2-oxobutanoic acid + L-Glutamate (R01214, EC 2.6.1.42). Catalysed by branched-chain amino acid aminotransferase: APA07_19460, APA07_21420.
6) New starting compound: 2-Oxobutanoate => (S)-2-Aceto-2-hydroxybutanoate. Pyruvate + 2-Oxobutanoate <=> (S)-2-Aceto-2-hydroxybutanoate + CO2 (R08648, EC 2.2.1.6). Catalysed by acetolactate synthase I/II/III large subunit: APA07_03810, APA07_19270; acetolactate synthase I/III small subunit: APA07_19260.
7) (S)-2-Aceto-2-hydroxybutanoate <=> (R)-3-Hydroxy-3-methyl-2-oxopentanoate (R05069, EC 1.1.1.86). Catalysed by ketol-acid reductoisomerase: APA07_19250.
8) (R)-3-Hydroxy-3-methyl-2-oxopentanoate <=> (R)-2,3-Dihydroxy-3-methylpentanoate. (R)-2,3-Dihydroxy-3-methylpentanoate + NADP+ <=> (R)-3-Hydroxy-3-methyl-2-oxopentanoate + NADPH + H+ (R05068, EC 1.1.1.86). Catalysed by ketol-acid reductoisomerase: APA07_19250.
9) (R)-2,3-Dihydroxy-3-methylpentanoate => (S)-3-Methyl-2-oxopentanoic acid. (R)-2,3-Dihydroxy-3-methylpentanoate <=> (S)-3-Methyl-2-oxopentanoic acid + H2O (R05070, EC 4.2.1.9). Catalysed by dihydroxy-acid dehydratase: APA07_24800.
10) (S)-3-Methyl-2-oxopentanoic acid => L-Isoleucine. L-Isoleucine + 2-Oxoglutarate <=> (S)-3-Methyl-2-oxopentanoic acid + L-Glutamate (R02199, EC 2.6.1.42). Catalysed by branched-chain amino acid aminotransferase: APA07_19460, APA07_21420.

Leucine biosynthesis, 2-oxoisovalerate => 2-oxoisocaproate (module M00432, complete in this genome):
1) 3-Methyl-2-oxobutanoic acid + Acetyl-CoA => alpha-Isopropylmalate. alpha-Isopropylmalate + CoA <=> Acetyl-CoA + 3-Methyl-2-oxobutanoic acid + H2O (R01213, EC 2.3.3.13). Catalysed by 2-isopropylmalate synthase: APA07_00770.
2) alpha-Isopropylmalate <=> (2R,3S)-3-Isopropylmalate. alpha-Isopropylmalate <=> 2-Isopropylmaleate + H2O (R03968, EC 4.2.1.33). Catalysed by 3-isopropylmalate/(R)-2-methylmalate dehydratase large subunit: APA07_17130; 3-isopropylmalate/(R)-2-methylmalate dehydratase small subunit: APA07_17120. Then: (2R,3S)-3-Isopropylmalate <=> 2-Isopropylmaleate + H2O (R04001, EC 4.2.1.33). Catalysed by 3-isopropylmalate/(R)-2-methylmalate dehydratase large subunit: APA07_17130; 3-isopropylmalate/(R)-2-methylmalate dehydratase small subunit: APA07_17120.
3) (2R,3S)-3-Isopropylmalate => 4-Methyl-2-oxopentanoate. (2R,3S)-3-Isopropylmalate + NAD+ <=> (2S)-2-Isopropyl-3-oxosuccinate + NADH + H+ (R04426, EC 1.1.1.85). Catalysed by 3-isopropylmalate dehydrogenase: APA07_17110. Then: 4-Methyl-2-oxopentanoate + CO2 <=> (2S)-2-Isopropyl-3-oxosuccinate (R01652). Non-enzymatic.

Isoleucine biosynthesis, pyruvate => 2-oxobutanoate (module M00535, partly present):
1) Pyruvate => (R)-2-Methylmalate. Reaction R07399. No gene is listed for this step.
2) (R)-2-Methylmalate => 2-Methylmaleate. (R)-2-Methylmalate <=> 2-Methylmaleate + H2O (R03896, EC 4.2.1.35). Catalysed by 3-isopropylmalate/(R)-2-methylmalate dehydratase large subunit: APA07_17130; 3-isopropylmalate/(R)-2-methylmalate dehydratase small subunit: APA07_17120.
3) 2-Methylmaleate => D-erythro-3-Methylmalate. 2-Methylmaleate + H2O <=> D-erythro-3-Methylmalate (R03898, EC 4.2.1.35). Catalysed by 3-isopropylmalate/(R)-2-methylmalate dehydratase large subunit: APA07_17130; 3-isopropylmalate/(R)-2-methylmalate dehydratase small subunit: APA07_17120.
4) D-erythro-3-Methylmalate => 2-Oxobutanoate. 2-Oxobutanoate + CO2 + NADH + H+ <=> D-erythro-3-Methylmalate + NAD+ (R00994, EC 1.1.1.85). Catalysed by 3-isopropylmalate dehydrogenase: APA07_17110.

Further reactions:
- L-Threonine => 2-Oxobutanoate. L-Threonine <=> 2-Oxobutanoate + Ammonia (R00996, EC 4.3.1.19). Catalysed by threonine dehydratase: APA07_09850.
- L-Leucine <=> 4-Methyl-2-oxopentanoate. L-Leucine + 2-Oxoglutarate <=> 4-Methyl-2-oxopentanoate + L-Glutamate (R01090, EC 2.6.1.42). Catalysed by branched-chain amino acid aminotransferase: APA07_19460, APA07_21420.

Compounds on the reference map, across all species:
Pyruvate; Acetyl-CoA; 2-Oxobutanoate; L-Leucine; 3-Methyl-2-oxobutanoic acid; L-Valine; L-Threonine; 4-Methyl-2-oxopentanoate; L-Isoleucine; (S)-3-Methyl-2-oxopentanoic acid; 2-Methylmaleate; alpha-Isopropylmalate; (R)-2-Methylmalate; 2-Isopropylmaleate; 3-Hydroxy-3-methyl-2-oxobutanoic acid; (2S)-2-Isopropyl-3-oxosuccinate; (R)-2,3-Dihydroxy-3-methylbutanoate; (2R,3S)-3-Isopropylmalate; (S)-2-Aceto-2-hydroxybutanoate; (R)-2,3-Dihydroxy-3-methylpentanoate; (S)-2-Acetolactate; D-erythro-3-Methylmalate; (R)-3-Hydroxy-3-methyl-2-oxopentanoate

Modules complete in this genome:
- Valine/isoleucine biosynthesis, pyruvate => valine / 2-oxobutanoate => isoleucine (M00019)
- Isoleucine biosynthesis, threonine => 2-oxobutanoate => isoleucine (M00570)
- Leucine biosynthesis, 2-oxoisovalerate => 2-oxoisocaproate (M00432)

Related pathways:
- Glycine, serine and threonine metabolism; Valine, leucine and isoleucine degradation; Pyruvate metabolism
